Lipid IV(A) biosynthesis in Polynucleobacter victoriensis

Class: Glycolipid biosynthesis. Proteins placed by automatic annotation (unreviewed entries).

Sub-pathway: lipid IV(A) from (3R)-3-hydroxytetradecanoyl-[acyl-carrier-protein] and UDP-N-acetyl-alpha-D-glucosamine
Step 1 of 6: acyl-[acyl-carrier-protein]--UDP-N-acetylglucosamine O-acyltransferase (EC 2.3.1.129). Genes: lpxA (SAMN06295916_1276, A0A212U028)
  a (3R)-hydroxyacyl-[ACP] + UDP-N-acetyl-alpha-D-glucosamine = a UDP-3-O-[(3R)-3-hydroxyacyl]-N-acetyl-alpha-D-glucosamine + holo-[ACP] [RHEA:67812]
Step 2 of 6: UDP-3-O-acyl-N-acetylglucosamine deacetylase (EC 3.5.1.108). Genes: lpxC (SAMN06295916_0716, A0A212T9W5)
  a UDP-3-O-[(3R)-3-hydroxyacyl]-N-acetyl-alpha-D-glucosamine + H2O = a UDP-3-O-[(3R)-3-hydroxyacyl]-alpha-D-glucosamine + acetate [RHEA:67816]
Step 4 of 6: UDP-2,3-diacylglucosamine diphosphatase (EC 3.6.1.54). Genes: lpxH (SAMN06295916_1459, A0A212U1M7)
  UDP-2-N,3-O-bis[(3R)-3-hydroxytetradecanoyl]-alpha-D-glucosamine + H2O = 2-N,3-O-bis[(3R)-3-hydroxytetradecanoyl]-alpha-D-glucosaminyl 1-phosphate + UMP + 2 H(+) [RHEA:25213]
Step 6 of 6: tetraacyldisaccharide 4'-kinase (EC 2.7.1.130). Genes: lpxK (SAMN06295916_0570, A0A212T7Z5)
  a lipid A disaccharide + ATP = a lipid IVA + ADP + H(+) [RHEA:67840]
